Polycyclic aromatic hydrocarbon degradation - Roseinatronobacter sp. S2
KEGG pathway pbae00624
Organism: Roseinatronobacter sp. S2 (Prokaryotes > Bacteria > Alphaproteobacteria > Roseinatronobacter)
Projected from a reference pathway through KEGG orthologs, so not all of it need apply to this organism.
Class: Metabolism > Xenobiotics biodegradation and metabolism

Reactions
* 3,4-Dihydroxybenzoate => 3-Carboxy-cis,cis-muconate. 3,4-Dihydroxybenzoate + Oxygen <=> 3-Carboxy-cis,cis-muconate (R01631, EC 1.13.11.3). Catalysed by protocatechuate 3,4-dioxygenase, alpha subunit: pcaG (P8S53_04145); protocatechuate 3,4-dioxygenase, beta subunit: pcaH (P8S53_04140).
* 3,4-Dihydroxybenzoate => 4-Carboxy-2-hydroxymuconate semialdehyde. 3,4-Dihydroxybenzoate + Oxygen <=> 4-Carboxy-2-hydroxymuconate semialdehyde (R01632, EC 1.13.11.8). Catalysed by protocatechuate 4,5-dioxygenase, alpha chain: P8S53_03170; protocatechuate 4,5-dioxygenase, beta chain: P8S53_03165.
